A KEGG organism pathway
Organism: Balaenoptera musculus (blue whale) (Eukaryotes > Animals > Mammals > Artiodactyla)
Genes are placed on KEGG's reference pathway by orthology. The organism may not use every step.

## Interactions and regulation (reference wiring, genes placed by orthology)
  AMFR activates the complex of UBA52 group (UBA52, RPS27A, UBC, UBB, 118881120 [RP-S27Ae], 118893025 [RP-S27Ae], 118900524 [RP-S27Ae], 118902720 [RP-S27Ae]) + MFN1 group (MFN1, MFN2, RHOT1, RHOT2, FKBP8, TOMM70) by ubiquitination.
  SMURF1/SMURF2 activates the complex of UBA52 group + MFN1 group by ubiquitination.
  TRAF2 activates the complex of UBA52 group + MFN1 group by ubiquitination.
  MARCHF5 activates the complex of UBA52 group + MFN1 group by ubiquitination.
  AMBRA1 activates PINK1 and HUWE1.
  PINK1 activates BCL2L1 by phosphorylation.
  BCL2L1 inhibits PGAM5.
  HUWE1 activates the complex of UBA52 group + MFN1 group by ubiquitination.
  The complex of PINK1 + TOMM40L/TOMM40 + TOMM70 + TOMM20/TOMM20L + TOMM7/118893508 [TOM7] activates SIAH1, ARIH1 and BECN2/BECN1.
  The complex of PINK1 + TOMM40L/TOMM40 + TOMM70 + TOMM20/TOMM20L + TOMM7/118893508 [TOM7] activates PRKN by phosphorylation.
  ARIH1 activates the complex of UBA52 group + MFN1 group by ubiquitination.
  SIAH1 activates the complex of UBA52 group + MFN1 group by ubiquitination.
  PRKN activates the complex of UBA52 group + MFN1 group by ubiquitination.
  PRKN inhibits MFN2.
  MFN2 binds OPA1.
  MUL1 activates the complex of UBA52 group + MFN1 group by ubiquitination.
  TBK1 activates SQSTM1, CALCOCO2 and OPTN by phosphorylation.
  CALCOCO2 binds GABARAPL2 group (GABARAPL2, GABARAP, GABARAPL1, MAP1LC3C, MAP1LC3A, MAP1LC3B, 118905799 [GABARAP]).
  SQSTM1 binds GABARAPL2 group.
  OPTN binds GABARAPL2 group.
  USP8 activates PRKN.
  USP15 inhibits MFN1 group.
  MFN1 group binds TAX1BP1/118903789 [TAX1BP1], SQSTM1, CALCOCO2, OPTN and NBR1.
  TAX1BP1/118903789 [TAX1BP1] binds GABARAPL2 group.
  NBR1 binds GABARAPL2 group.
  USP30 inhibits MFN1 group.
  ULK1 activates BNIP3 and BNIP3L by phosphorylation.
  BNIP3L binds GABARAPL2 group.
  BNIP3 binds GABARAPL2 group.
  EIF2AK3 phosphorylates EIF2S1/118897237 [EIF2S1].
  EIF2S1/118897237 [EIF2S1] activates ATF4.
  ATF4 induces expression of PRKN.
  HRAS group (HRAS, KRAS, NRAS, MRAS, RRAS, RRAS2, 118892044 [HRAS]) indirectly activates HIF1A.
  HIF1A induces expression of BNIP3 and BNIP3L.
  MAPK8/MAPK9/MAPK10 activates JUN by phosphorylation.
  E2F1 induces expression of BNIP3.
  RELA represses expression of BNIP3.
  BCL2L13/118896925 [BCL2L13] binds GABARAPL2 group.
  FKBP8 binds GABARAPL2 group.
  MUL1 binds GABARAPL2 group.
  SAMM50 binds GABARAPL2 group.
  PHB2 binds GABARAPL2 group.
  NLRX1 binds GABARAPL2 group.
  MTX3/MTX2/MTX1 binds GABARAPL2 group.
  FOXO3 activates CITED2.
  CITED2 represses expression of BNIP3L.
  SP1 induces expression of BNIP3L.
  TP53 induces expression of BNIP3L.
  RABGEF1 activates RAB5A group (RAB5A, RAB5B, RAB5C, 118895818 [RAB5A], 118895832 [RAB5B]).
  The complex of MON1B/MON1A + CCZ1 activates RAB7A/RAB7B.
  PRKN indirectly activates MITF, TFEB and TFE3.
  FIS1 activates TBC1D15/TBC1D17.
  TBC1D15/TBC1D17 activates RAB7A/RAB7B.

## Genes
  118892044: GTPase HRas-like [K02833]
  HRAS (118899209): GTPase HRas isoform X1 [K02833]
  UBA52 (118892000): ubiquitin-60S ribosomal protein L40 [K02927]
  118881120: ubiquitin-40S ribosomal protein S27a-like [K02977]
  118893025: ubiquitin-40S ribosomal protein S27a-like [K02977]
  118900524: ubiquitin-40S ribosomal protein S27a-like [K02977]
  118902720: ubiquitin-like [K02977]
  RPS27A (118906003): ubiquitin-40S ribosomal protein S27a [K02977]
  CSNK2A1 (118880892): casein kinase II subunit alpha [K03097; EC 2.7.11.1]
  CSNK2A2 (118885266): casein kinase II subunit alpha' [K03097; EC 2.7.11.1]
  CSNK2B (118903298): casein kinase II subunit beta [K03115]
  TRAF2 (118896967): TNF receptor-associated factor 2 isoform X1 [K03173; EC 2.3.2.27]
  EIF2S1 (118889787): translation initiation factor 2 subunit 1 [K03237]
  118897237: translation initiation factor 2 subunit 1 [K03237]
  ATF4 (118901599): cyclic AMP-dependent transcription factor ATF-4 [K04374]
  MAPK8 (118883114): mitogen-activated protein kinase 8 isoform X1 [K04440; EC 2.7.11.24]
  MAPK9 (118893249): LOW QUALITY PROTEIN: mitogen-activated protein kinase 9 [K04440; EC 2.7.11.24]
  MAPK10 (118896118): mitogen-activated protein kinase 10 isoform X1 [K04440; EC 2.7.11.24]
  JUN (118901549): transcription factor AP-1 [K04448]
  TP53 (118886638): cellular tumor antigen p53 [K04451]
  SIAH1 (118884910): E3 ubiquitin-protein ligase SIAH1 isoform X1 [K04506; EC 2.3.2.27]
  PRKN (118904941): E3 ubiquitin-protein ligase parkin isoform X1 [K04556; EC 2.3.2.31]
  BCL2L1 (118881358): Bcl-2-like 1 (apoptosis regulator Bcl-X) [K04570]
  SMURF1 (118880533): E3 ubiquitin-protein ligase SMURF1 isoform X1 [K04678; EC 2.3.2.26]
  SMURF2 (118886505): E3 ubiquitin-protein ligase SMURF2 [K04678; EC 2.3.2.26]
  SP1 (118901868): transcription factor Sp1 [K04684]
  RELA (118899660): transcription factor p65 isoform X1 [K04735]
  TBK1 (118902324): serine/threonine-protein kinase TBK1 [K05410; EC 2.7.11.10]
  PINK1 (118892402): serine/threonine-protein kinase PINK1, mitochondrial isoform X1 [K05688; EC 2.7.11.1]
  SRC (118881157): proto-oncogene tyrosine-protein kinase Src isoform X1 [K05704; EC 2.7.10.2]
  MFN2 (118896059): mitofusin 2 [K06030; EC 3.6.5.-]
  SAMM50 (118902189): outer membrane protein insertion porin family [K07277]
  KRAS (118901791): GTPase KRas isoform X1 [K07827]
  NRAS (118893681): GTPase NRas [K07828]
  RRAS (118885004): Ras-related protein R-Ras [K07829]
  RRAS2 (118899310): ras-related protein R-Ras2 isoform X1 [K07830]
  MRAS (118894584): Ras-related protein M-Ras [K07831]
  RHOT1 (118886327): mitochondrial Rho GTPase 1 [K07870; EC 3.6.5.-]
  RHOT2 (118881097): mitochondrial Rho GTPase 2 [K07871; EC 3.6.5.-]
  RAB5A (118894315): ras-related protein Rab-5A [K07887]
  118895818: ras-related protein Rab-5A-like [K07887]
  118895832: ras-related protein Rab-5B-like [K07888]
  RAB5B (118901740): ras-related protein Rab-5B [K07888]
  RAB5C (118886997): ras-related protein Rab-5C [K07889]
  RAB7A (118903434): ras-related protein Rab-7a [K07897; EC 3.6.5.2]
  RAB7B (118894652): Ras-related protein Rab-7B [K07898]
  HIF1A (118890944): hypoxia-inducible factor 1 alpha [K08268]
  BECN2 (118886806): beclin [K08334]
  BECN1 (118887039): beclin [K08334]
  GABARAPL2 (118885760): gamma-aminobutyric acid receptor-associated protein-like 2 [K08341]
  GABARAP (118886454): gamma-aminobutyric acid receptor-associated protein [K08341]
  GABARAPL1 (118901754): gamma-aminobutyric acid receptor-associated protein-like 1 [K08341]
  118905799: gamma-aminobutyric acid receptor-associated protein-like [K08341]
  UBC (118879842): polyubiquitin-C [K08770]
  UBB (118886885): polyubiquitin-B [K08770]
  EIF2AK3 (118906042): eukaryotic translation initiation factor 2-alpha kinase 3 isoform X1 [K08860; EC 2.7.11.1]
  TFE3 (118888815): transcription factor E3 [K09105]
  FOXO3 (118905129): forkhead box protein O3 isoform X1 [K09408]
  MITF (118903252): microphthalmia-associated transcription factor [K09455]
  FKBP8 (118893260): LOW QUALITY PROTEIN: peptidyl-prolyl cis-trans isomerase FKBP8 [K09574; EC 5.2.1.8]
  MAP1LC3C (118881898): microtubule-associated protein 1 light chain [K10435]
  MAP1LC3A (118881998): microtubule-associated protein 1 light chain [K10435]
  MAP1LC3B (118885615): microtubule-associated protein 1 light chain [K10435]
  HUWE1 (118888995): E3 ubiquitin-protein ligase HUWE1 isoform X1 [K10592; EC 2.3.2.26]
  AMFR (118885047): E3 ubiquitin-protein ligase AMFR [K10636; EC 2.3.2.36]
  MARCHF5 (118882910): E3 ubiquitin-protein ligase MARCHF5 isoform X1 [K10660; EC 2.3.2.27]
  TOMM40L (118882616): mitochondrial import receptor subunit TOM40 [K11518]
  TOMM40 (118885517): mitochondrial import receptor subunit TOM40 [K11518]
  USP8 (118890388): ubiquitin carboxyl-terminal hydrolase 8 [K11839; EC 3.4.19.12]
  USP30 (118906861): ubiquitin carboxyl-terminal hydrolase 30 isoform X1 [K11851; EC 3.4.19.12]
  ARIH1 (118890952): E3 ubiquitin-protein ligase ARIH1 isoform X1 [K11968; EC 2.3.2.31]
  NLRX1 (118899707): NLR family member X1 [K12653]
  VCP (118897339): transitional endoplasmic reticulum ATPase [K13525]
  SQSTM1 (118892049): sequestosome-1 [K14381]
  BNIP3 (118883041): BCL2/adenovirus E1B 19 kDa protein-interacting protein 3 [K15464]
  BNIP3L (118896945): BCL2/adenovirus E1B 19 kDa protein-interacting protein 3-like [K15465]
  118896925: Bcl-2-like protein 13 [K15485]
  BCL2L13 (118902866): Bcl-2-like protein 13 [K15485]
  TFEB (118904390): transcription factor EB [K15590]
  PGAM5 (118906699): serine/threonine-protein phosphatase PGAM5, mitochondrial isoform X1 [K15637; EC 3.1.3.16]
  MUL1 (118900293): mitochondrial ubiquitin ligase activator of NFKB 1 isoform X1 [K15688; EC 2.3.2.27]
  OPA1 (118894223): dynamin-like 120 kDa protein, mitochondrial isoform X1 [K17079; EC 3.6.5.5]
  PHB2 (118901657): prohibitin-2 [K17081]
  E2F1 (118881917): transcription factor E2F1 isoform X1 [K17454]
  TOMM70 (118894252): mitochondrial import receptor subunit TOM70 [K17768]
  TOMM20 (118882494): mitochondrial import receptor subunit TOM20 [K17770]
  TOMM20L (118890120): mitochondrial import receptor subunit TOM20 [K17770]
  118893508: mitochondrial import receptor subunit TOM7 [K17771]
  TOMM7 (118901279): mitochondrial import receptor subunit TOM7 [K17771]
  MTX3 (118893018): metaxin [K17776]
  MTX2 (118898323): metaxin [K17776]
  MTX1 (118902934): metaxin [K17776]
  ATG9A (118898361): autophagy-related protein 9 [K17907]
  118901163: autophagy-related protein 9 [K17907]
  FIS1 (118882017): mitochondrial fission 1 protein [K17969]
  AMBRA1 (118898884): activating molecule in BECN1-regulated autophagy protein 1 [K17985]
  NBR1 (118886524): next to BRCA1 gene 1 protein [K17987]
  TBC1D17 (118885040): TBC1 domain family member 17 [K19945]
  OPTN (118890444): optineurin [K19946]
  RABGEF1 (118880550): Rab5 GDP/GTP exchange factor [K20131]
  TBC1D15 (118901822): TBC1 domain family member 15 [K20168]
  MON1B (118885268): vacuolar fusion protein MON1 [K20195]
  MON1A (118904468): vacuolar fusion protein MON1 [K20195]
  USP15 (118901878): ubiquitin carboxyl-terminal hydrolase 15 isoform X1 [K21343; EC 3.4.19.12]
  TAX1BP1 (118901351): Tax1-binding protein 1 [K21347]
  118903789: Tax1-binding protein 1 [K21347]
  CALCOCO2 (118886917): calcium-binding and coiled-coil domain-containing protein 2 [K21348]
  MFN1 (118894156): mitofusin 1 [K21356; EC 3.6.5.-]
  ULK1 (118906757): serine/threonine-protein kinase ULK1 isoform X1 [K21357; EC 2.7.11.1]
  CITED2 (118904925): Cbp/p300-interacting transactivator 2 [K21361]
  CCZ1 (118881564): vacuolar fusion protein CCZ1, animal type [K27045]

The pathway described above: Mitophagy - animal - Balaenoptera musculus (blue whale)
KEGG pathway bmus04137
Class: Cellular Processes > Transport and catabolism
